IMP biosynthesis via salvage pathway in Aspergillus vadensis CBS 113365

Class: Purine metabolism. Proteins placed by automatic annotation (unreviewed entries).

Other members. Genes: BO88DRAFT_401605 (A0A319BMW9)
